Vesicle trafficking > post-Golgi trafficking > clathrin coated vesicle (CCV) machinery > TPLATE cargo co-adaptor complex > component TPLATE
Olea europaea, MapMan bin assignment (PLAZA 5.0)

Identifier: 22.3.1.7.1
Parent bin: Vesicle trafficking > post-Golgi trafficking > clathrin coated vesicle (CCV) machinery > TPLATE cargo co-adaptor complex

Genes assigned to this bin (2):
- Oeu050426.1
- Oeu050427.1
